Tetrahydrofolate biosynthesis in Deinococcus gobiensis I-0

Class: Cofactor biosynthesis. Proteins placed by automatic annotation (unreviewed entries).

Sub-pathway: 2-amino-4-hydroxy-6-hydroxymethyl-7,8-dihydropteridine diphosphate from 7,8-dihydroneopterin triphosphate
Step 3 of 4: dihydroneopterin aldolase (EC 4.1.2.25). Genes: folB (DGo_CA2803, H8GV55)
  7,8-dihydroneopterin = 6-hydroxymethyl-7,8-dihydropterin + glycolaldehyde [RHEA:10540]

Sub-pathway: 7,8-dihydrofolate from 2-amino-4-hydroxy-6-hydroxymethyl-7,8-dihydropteridine diphosphate and 4-aminobenzoate
Step 1 of 2: dihydropteroate synthase (EC 2.5.1.15). Genes: folP (DGo_CA2804, H8GV56)
  (7,8-dihydropterin-6-yl)methyl diphosphate + 4-aminobenzoate = 7,8-dihydropteroate + diphosphate [RHEA:19949]

Not placed at a step:
Other members. Genes: folK (DGo_CA2802, H8GV54)
